Organism: Clostridium fungisolvens. Proteins placed by automatic annotation (unreviewed entries).

Sub-pathway: iminoaspartate from L-aspartate (oxidase route)
Step 1 of 1: L-aspartate oxidase (EC 1.4.3.16). Genes: bsdtw1_01959 (A0A6V8SF96)
  L-aspartate + O2 = iminosuccinate + H2O2 [RHEA:25876]

Sub-pathway: nicotinate D-ribonucleotide from nicotinate
Step 1 of 1: nicotinate phosphoribosyltransferase (EC 6.3.4.21). Genes: bsdtw1_01059 (A0A6V8SEV5)
  5-phospho-alpha-D-ribose 1-diphosphate + nicotinate + ATP + H2O = nicotinate beta-D-ribonucleotide + ADP + phosphate + diphosphate [RHEA:36163]

Sub-pathway: quinolinate from iminoaspartate
Step 1 of 1: quinolinate synthase (EC 2.5.1.72). Genes: nadA (bsdtw1_01958, A0A6V8SGL7)
  iminosuccinate + dihydroxyacetone phosphate = quinolinate + phosphate + 2 H2O + H(+) [RHEA:25888]

Sub-pathway: nicotinate D-ribonucleotide from quinolinate
Step 1 of 1: nicotinate-nucleotide diphosphorylase (carboxylating) (EC 2.4.2.19). Genes: bsdtw1_01960 (A0A6V8SL25)
  nicotinate beta-D-ribonucleotide + CO2 + diphosphate = quinolinate + 5-phospho-alpha-D-ribose 1-diphosphate + 2 H(+) [RHEA:12733]

Sub-pathway: deamido-NAD(+) from nicotinate D-ribonucleotide
Step 1 of 1: nicotinate-nucleotide adenylyltransferase (EC 2.7.7.18). Genes: nadD (bsdtw1_03368, A0A6V8SQT8)
  nicotinate beta-D-ribonucleotide + ATP + H(+) = deamido-NAD(+) + diphosphate [RHEA:22860]

Sub-pathway: NAD(+) from deamido-NAD(+) (L-Gln route)
Step 1 of 1: NAD(+) synthase (glutamine-hydrolyzing) (EC 6.3.5.1). Genes: nadE (bsdtw1_01289, A0A6V8SDA2)
  deamido-NAD(+) + L-glutamine + ATP + H2O = L-glutamate + AMP + diphosphate + NAD(+) + H(+) [RHEA:24384]

Pathway: NAD(+) biosynthesis (cofactor biosynthesis) in Clostridium fungisolvens.
